Galactose metabolism - Neopusillimonas aromaticivorans
KEGG pathway narm00052
Organism: Neopusillimonas aromaticivorans (Prokaryotes > Bacteria > Betaproteobacteria > Neopusillimonas)
Derived from the reference map by orthology, which does not show that the pathway is active here.
Only part of this genome's gene assignments is listed here.
Class: Metabolism > Carbohydrate metabolism

Reactions
* D-Glucose 1-phosphate <=> UDP-glucose. UTP + D-Glucose 1-phosphate <=> Diphosphate + UDP-glucose (R00289, EC 2.7.7.9). Catalysed by UTP--glucose-1-phosphate uridylyltransferase: galU (N7E01_10330).
